A KEGG organism pathway
Organism: Polynucleobacter ibericus (Prokaryotes > Bacteria > Betaproteobacteria > Polynucleobacter)
Projected from a reference pathway through KEGG orthologs, so not all of it need apply to this organism.

Reaction sequence 1
1) Acetyl-CoA + Oxaloacetate <=> Citrate. Citrate + CoA <=> Acetyl-CoA + H2O + Oxaloacetate (R00351, EC 2.3.3.1). Catalysed by citrate synthase: gltA (AOC20_03725).
2) Citrate <=> Isocitrate. Citrate <=> cis-Aconitate + H2O (R01325, EC 4.2.1.3). Catalysed by aconitate hydratase 2 / 2-methylisocitrate dehydratase: AOC20_04675. Then: Isocitrate <=> cis-Aconitate + H2O (R01900, EC 4.2.1.3). Catalysed by aconitate hydratase 2 / 2-methylisocitrate dehydratase: AOC20_04675. Alternatively: Citrate <=> Isocitrate (R01324, EC 4.2.1.3). Catalysed by aconitate hydratase 2 / 2-methylisocitrate dehydratase: AOC20_04675.
3) Isocitrate => 2-Oxoglutarate. Isocitrate + NADP+ <=> Oxalosuccinate + NADPH + H+ (R01899, EC 1.1.1.42). Catalysed by isocitrate dehydrogenase: AOC20_01970. Then: Oxalosuccinate <=> 2-Oxoglutarate + CO2 (R00268, EC 1.1.1.42). Catalysed by isocitrate dehydrogenase: AOC20_01970. Alternatively: Isocitrate + NADP+ <=> 2-Oxoglutarate + CO2 + NADPH + H+ (R00267, EC 1.1.1.42). Catalysed by isocitrate dehydrogenase: AOC20_01970.
4) 2-Oxoglutarate + Enzyme N6-(lipoyl)lysine => [Dihydrolipoyllysine-residue succinyltransferase] S-succinyldihydrolipoyllysine. 2-Oxoglutarate + Thiamin diphosphate <=> 3-Carboxy-1-hydroxypropyl-ThPP + CO2 (R00621, EC 1.2.4.2). Catalysed by 2-oxoglutarate dehydrogenase E1 component: AOC20_04095. Then: 3-Carboxy-1-hydroxypropyl-ThPP + Enzyme N6-(lipoyl)lysine <=> [Dihydrolipoyllysine-residue succinyltransferase] S-succinyldihydrolipoyllysine + Thiamin diphosphate (R03316, EC 1.2.4.2). Catalysed by 2-oxoglutarate dehydrogenase E1 component: AOC20_04095. Alternatively: 2-Oxoglutarate + Enzyme N6-(lipoyl)lysine <=> [Dihydrolipoyllysine-residue succinyltransferase] S-succinyldihydrolipoyllysine + CO2 (R01700, EC 1.2.4.2). Catalysed by 2-oxoglutarate dehydrogenase E1 component: AOC20_04095.
5) [Dihydrolipoyllysine-residue succinyltransferase] S-succinyldihydrolipoyllysine <=> Succinyl-CoA + Enzyme N6-(dihydrolipoyl)lysine. Succinyl-CoA + Enzyme N6-(dihydrolipoyl)lysine <=> CoA + [Dihydrolipoyllysine-residue succinyltransferase] S-succinyldihydrolipoyllysine (R02570, EC 2.3.1.61). Catalysed by 2-oxoglutarate dehydrogenase E2 component (dihydrolipoamide succinyltransferase): odhB (AOC20_04100).
6) Enzyme N6-(dihydrolipoyl)lysine <=> Enzyme N6-(lipoyl)lysine. Enzyme N6-(dihydrolipoyl)lysine + NAD+ <=> Enzyme N6-(lipoyl)lysine + NADH + H+ (R07618, EC 1.8.1.4). Catalysed by dihydrolipoyl dehydrogenase: lpdA (AOC20_03590), lpdA (AOC20_04105).
7) Succinyl-CoA <=> Succinate. ATP + Succinate + CoA <=> ADP + Orthophosphate + Succinyl-CoA (R00405, EC 6.2.1.5). Catalysed by succinyl-CoA synthetase alpha subunit: sucD (AOC20_08485); succinyl-CoA synthetase beta subunit: sucC (AOC20_08490).
8) Succinate <=> Fumarate. Quinone + Succinate <=> Hydroquinone + Fumarate (R02164, EC 1.3.5.1). Catalysed by succinate dehydrogenase flavoprotein subunit: AOC20_03710; succinate dehydrogenase iron-sulfur subunit: AOC20_03715; succinate dehydrogenase cytochrome b subunit: sdhC (AOC20_03700); succinate dehydrogenase membrane anchor subunit: sdhD (AOC20_03705).
9) Fumarate <=> (S)-Malate. (S)-Malate <=> Fumarate + H2O (R01082, EC 4.2.1.2). Catalysed by fumarate hydratase, class I: AOC20_05635.
10) (S)-Malate <=> Oxaloacetate. (S)-Malate + NAD+ <=> Oxaloacetate + NADH + H+ (R00342, EC 1.1.1.37). Catalysed by malate dehydrogenase: AOC20_03690.

Reaction sequence 2
1) Pyruvate + Thiamin diphosphate => 2-(alpha-Hydroxyethyl)thiamine diphosphate. Pyruvate + Thiamin diphosphate <=> 2-(alpha-Hydroxyethyl)thiamine diphosphate + CO2 (R00014, EC 1.2.4.1). Catalysed by pyruvate dehydrogenase E1 component: aceE (AOC20_03580).
2) 2-(alpha-Hydroxyethyl)thiamine diphosphate + Enzyme N6-(lipoyl)lysine <=> [Dihydrolipoyllysine-residue acetyltransferase] S-acetyldihydrolipoyllysine + Thiamin diphosphate (R03270, EC 1.2.4.1). Catalysed by pyruvate dehydrogenase E1 component: aceE.
3) [Dihydrolipoyllysine-residue acetyltransferase] S-acetyldihydrolipoyllysine <=> Acetyl-CoA + Enzyme N6-(dihydrolipoyl)lysine. Acetyl-CoA + Enzyme N6-(dihydrolipoyl)lysine <=> CoA + [Dihydrolipoyllysine-residue acetyltransferase] S-acetyldihydrolipoyllysine (R02569, EC 2.3.1.12). Catalysed by pyruvate dehydrogenase E2 component (dihydrolipoyllysine-residue acetyltransferase): aceF (AOC20_03585).
  Alternative to steps 1-3: Pyruvate => Acetyl-CoA. Pyruvate + CoA + NAD+ <=> Acetyl-CoA + CO2 + NADH + H+ (R00209, EC 1.2.1.104). Catalysed by pyruvate dehydrogenase E1 component: aceE; dihydrolipoyl dehydrogenase: lpdA; pyruvate dehydrogenase E2 component (dihydrolipoyllysine-residue acetyltransferase): aceF.
4) Enzyme N6-(dihydrolipoyl)lysine <=> Enzyme N6-(lipoyl)lysine. Reaction R07618 (lpdA), as in step 6 of reaction sequence 1.

Further reactions
  Oxaloacetate => Phosphoenolpyruvate. GTP + Oxaloacetate <=> GDP + Phosphoenolpyruvate + CO2 (R00431, EC 4.1.1.32). Catalysed by phosphoenolpyruvate carboxykinase (GTP): AOC20_09675.
  Oxaloacetate => Phosphoenolpyruvate. ITP + Oxaloacetate <=> IDP + Phosphoenolpyruvate + CO2 (R00726, EC 4.1.1.32). Catalysed by phosphoenolpyruvate carboxykinase (GTP): AOC20_09675.

Compounds on the reference map, across all species
Pyruvate; Acetyl-CoA; 2-Oxoglutarate; Oxaloacetate; Succinate; Thiamin diphosphate; Phosphoenolpyruvate; Succinyl-CoA; Fumarate; (S)-Malate; Citrate; Isocitrate; cis-Aconitate; 2-(alpha-Hydroxyethyl)thiamine diphosphate; Oxalosuccinate; 3-Carboxy-1-hydroxypropyl-ThPP; Enzyme N6-(lipoyl)lysine; Enzyme N6-(dihydrolipoyl)lysine; [Dihydrolipoyllysine-residue succinyltransferase] S-succinyldihydrolipoyllysine; [Dihydrolipoyllysine-residue acetyltransferase] S-acetyldihydrolipoyllysine

This pathway is Citrate cycle (TCA cycle) - Polynucleobacter ibericus.
KEGG pathway piu00020
Class: Metabolism > Carbohydrate metabolism

The citrate cycle (TCA cycle, Krebs cycle) is an important aerobic pathway for the final steps of the oxidation of carbohydrates and fatty acids. The cycle starts with acetyl-CoA, the activated form of acetate, derived from glycolysis and pyruvate oxidation for carbohydrates and from beta oxidation of fatty acids. The two-carbon acetyl group in acetyl-CoA is transferred to the four-carbon compound of oxaloacetate to form the six-carbon compound of citrate. In a series of reactions two carbons in citrate are oxidized to CO2 and the reaction pathway supplies NADH for use in the oxidative phosphorylation and other metabolic processes. The pathway also supplies important precursor metabolites including 2-oxoglutarate. At the end of the cycle the remaining four-carbon part is transformed back to oxaloacetate. According to the genome sequence data, many organisms seem to lack genes for the full cycle, but contain genes for specific segments.

Modules complete in this genome
  Citrate cycle, first carbon oxidation, oxaloacetate => 2-oxoglutarate (M00010)
  Citrate cycle, second carbon oxidation, 2-oxoglutarate => oxaloacetate (M00011)
  Gluconeogenesis, oxaloacetate => fructose-6P (M00003)
  Citrate cycle (TCA cycle, Krebs cycle) (M00009)
  Pyruvate oxidation, pyruvate => acetyl-CoA (M00307)

Related pathways
  Glycolysis / Gluconeogenesis; Fatty acid biosynthesis; Fatty acid degradation; Oxidative phosphorylation; Arginine biosynthesis; Alanine, aspartate and glutamate metabolism; Valine, leucine and isoleucine degradation; Tyrosine metabolism; D-Amino acid metabolism; Glyoxylate and dicarboxylate metabolism
